MapMan bin: Multi-process regulation > Programmed Cell Death (PCD) system > BON-interacting PCD co-suppressor (BAP)
Species: Sequoiadendron giganteum
Database: MapMan bin assignment (PLAZA 5.0)
Identifier: 27.2.6
Parent bin: Multi-process regulation > Programmed Cell Death (PCD) system

Genes assigned to this bin (2):
- SEGI_31534
- SEGI_31485
